EMBL GEMs Pseudohongiella spirulinae KCTC 32221: Transport, extracellular
Organism: Pseudohongiella spirulinae KCTC 32221
33 reactions and 17 genes.
The model file names no subsystems; reactions are grouped by the subsystem or pathway that their identifiers have in BiGG, VMH, KEGG or MetaCyc, so a group may be only a fragment of its pathway.

1. Acetoacetate transport via proton symport (ACACt2)
   Acetoacetate [extracellular space] + H+ [extracellular space] <=> Acetoacetate [cytosol] + H+ [cytosol]

2. Acetaldehyde reversible transport (ACALDt)
   Acetaldehyde [extracellular space] <=> Acetaldehyde [cytosol]
   Genes: none (spontaneous)

3. L alanine reversible transport via proton symport (ALAt2r)
   L-Alanine [extracellular space] + H+ [extracellular space] <=> L-Alanine [cytosol] + H+ [cytosol]
   Genes: WP_058021968.1 or WP_058022597.1 or WP_058022778.1

4. Alanine-Sodium symporter (ALAt4)
   L-Alanine [extracellular space] + Sodium [extracellular space] => L-Alanine [cytosol] + Sodium [cytosol]
   Genes: WP_058021968.1

5. D arabinose reversible transport (ARAB_Dt)
   D Arabinose [extracellular space] <=> D Arabinose [cytosol]

6. Butyrate transport via proton symport, reversible (BUTt2r)
   Butyrate (n-C4:0) [extracellular space] + H+ [extracellular space] <=> Butyrate (n-C4:0) [cytosol] + H+ [cytosol]

7. Benzoate transport (diffusion) (BZt)
   Benzoate [extracellular space] <=> Benzoate [cytosol]
   Genes: none (spontaneous)

8. Choline transport via proton symport (CHLt2)
   Choline [extracellular space] + H+ [extracellular space] <=> Choline [cytosol] + H+ [cytosol]
   Genes: WP_058020900.1

9. CO2 transporter via diffusion (CO2t)
   CO2 [extracellular space] <=> CO2 [cytosol]
   Genes: none (spontaneous)

10. Deoxyadenosine transport in via proton symport (DADNt2)
   Deoxyadenosine [extracellular space] + H+ [extracellular space] => Deoxyadenosine [cytosol] + H+ [cytosol]
   Genes: WP_058020483.1

11. Deoxycytidine transport in via proton symport (DCYTt2)
   Deoxycytidine [extracellular space] + H+ [extracellular space] => Deoxycytidine [cytosol] + H+ [cytosol]
   Genes: WP_058020483.1

12. Deoxyuridine transport in via proton symport (DURIt2)
   Deoxyuridine [extracellular space] + H+ [extracellular space] => Deoxyuridine [cytosol] + H+ [cytosol]
   Genes: WP_058020483.1

13. Ethanolamine transport via diffusion  extracellular (ETHAt)
   Ethanolamine [extracellular space] <=> Ethanolamine [cytosol]

14. Fructose transport via PEP:Pyr PTS (f6p generating) (FRUpts2)
   Phosphoenolpyruvate [cytosol] + D-Fructose [extracellular space] => D-Fructose 6-phosphate [cytosol] + Pyruvate [cytosol]

15. Glyceraldehyde facilitated diffusion (GLYALDt)
   D-Glyceraldehyde [extracellular space] <=> D-Glyceraldehyde [cytosol]

16. Glycine reversible transport via proton symport (GLYt2r)
   Glycine [extracellular space] + H+ [extracellular space] <=> Glycine [cytosol] + H+ [cytosol]
   Genes: WP_058021968.1

17. Guanine transport (GUAt)
   Guanine [extracellular space] <=> Guanine [cytosol]

18. H2O transport via diffusion (H2Ot)
   H2O [extracellular space] <=> H2O [cytosol]
   Genes: none (spontaneous)

19. H2St
   Hydrogen sulfide [extracellular space] <=> Hydrogen sulfide [cytosol]
   Genes: none (spontaneous)

20. L-idonate transport via proton symport, reversible (IDONt2r), EC 3.6.3
   H+ [extracellular space] + L-Idonate [extracellular space] <=> H+ [cytosol] + L-Idonate [cytosol]

21. Potassium reversible transport  via proton symport (Kt2r)
   H+ [extracellular space] + Potassium [extracellular space] => H+ [cytosol] + Potassium [cytosol]
   Genes: WP_058020244.1 or WP_058020354.1 or WP_058022315.1

22. Sodium proton antiporter  HNA is 11 (NAt3_1)
   Sodium [cytosol] + H+ [extracellular space] => H+ [cytosol] + Sodium [extracellular space]
   Genes: WP_058020544.1 or WP_058021573.1 or WP_058021575.1 or WP_058022887.1

23. Ammonia reversible transport (NH4t)
   Ammonium [extracellular space] <=> Ammonium [cytosol]
   Genes: WP_058023063.1 (can also be spontaneous)

24. O2 transport  diffusion (O2t)
   O2 [extracellular space] <=> O2 [cytosol]
   Genes: none (spontaneous)

25. Phosphate reversible transport via symport (PIt2r)
   H+ [extracellular space] + Phosphate [extracellular space] <=> H+ [cytosol] + Phosphate [cytosol]
   Genes: WP_058022442.1

26. L proline reversible transport via proton symport (PROt2r)
   H+ [extracellular space] + L-Proline [extracellular space] <=> H+ [cytosol] + L-Proline [cytosol]
   Genes: WP_058021423.1

27. Na+/Proline-L symporter (PROt4)
   Sodium [extracellular space] + L-Proline [extracellular space] => Sodium [cytosol] + L-Proline [cytosol]
   Genes: WP_058021423.1

28. Putrescine/ornithine antiporter (PTRCORNt7)
   Ornithine [cytosol] + Putrescine [extracellular space] <=> Putrescine [cytosol] + Ornithine [extracellular space]
   Genes: WP_082627963.1

29. SO4t4 2 (SO4t4_2)
   2 Sodium [extracellular space] + Sulfate [extracellular space] => 2 Sodium [cytosol] + Sulfate [cytosol]
   Genes: WP_058021100.1

30. Spermidine transport out via proton antiport (SPMDt3)
   Spermidine [cytosol] + H+ [extracellular space] => H+ [cytosol] + Spermidine [extracellular space]

31. Uracil transport via facilated diffusion (URAt)
   Uracil [extracellular space] <=> Uracil [cytosol]

32. Urea transport via facilitate diffusion (UREAt)
   Urea [extracellular space] <=> Urea [cytosol]

33. Uridine transport in via proton symport (URIt2)
   H+ [extracellular space] + Uridine [extracellular space] => H+ [cytosol] + Uridine [cytosol]
   Genes: WP_058020483.1